AGORA2 Bifidobacterium longum ERR2230052: Purine catabolism
Organism: Bifidobacterium longum ERR2230052
4 reactions and 9 genes.

- 5-amino-1-(5-phospho-D-ribosyl)imidazole-4-carboxylate + H+ → 5-amino-1-(5-phospho-D-ribosyl)imidazole + CO2 in the cytosol. 5aizc decarboxylase (EC 4.1.1.21), encoded by (ERR2230052.contigs.RAST.CDS.764 and ERR2230052.contigs.RAST.CDS.765) or ERR2230052.contigs.RAST.CDS.764 or ERR2230052.contigs.RAST.CDS.765.
- Adenosine + H2O → Adenine + D-ribose in the cytosol. adenosine hydrolase (EC 3.2.2.8), encoded by ERR2230052.contigs.RAST.CDS.1381 or ERR2230052.contigs.RAST.CDS.290.
- H2O + IMP → Inosine + phosphate in the cytosol. 5-Nucleotidase (IMP) (EC 3.1.3.5, 3.1.3.99), encoded by ERR2230052.contigs.RAST.CDS.225 or ERR2230052.contigs.RAST.CDS.237 or ERR2230052.contigs.RAST.CDS.236.
- 5-Phospho-alpha-D-ribose 1-diphosphate + Xanthine → Diphosphate + Xanthosine 5-phosphate in the cytosol. xanthine phosphoribosyltransferase (EC 2.4.2.22, 2.4.2.8), encoded by ERR2230052.contigs.RAST.CDS.1064 or ERR2230052.contigs.RAST.CDS.895.

Genes: ERR2230052.contigs.RAST.CDS.764, ERR2230052.contigs.RAST.CDS.765, ERR2230052.contigs.RAST.CDS.1381, ERR2230052.contigs.RAST.CDS.290, ERR2230052.contigs.RAST.CDS.225, ERR2230052.contigs.RAST.CDS.237, ERR2230052.contigs.RAST.CDS.236, ERR2230052.contigs.RAST.CDS.1064, ERR2230052.contigs.RAST.CDS.895